Pathway: Pyruvate metabolism - Bacillus inaquosorum
KEGG pathway biq00620
Organism: Bacillus inaquosorum (Prokaryotes > Bacteria > Bacilli > Bacillus)
Derived from the reference map by orthology, which does not show that the pathway is active here.
Class: Metabolism > Carbohydrate metabolism

## Pyruvate oxidation, pyruvate => acetyl-CoA (module M00307, complete in this genome)
Step 1: Pyruvate + Thiamin diphosphate => 2-(alpha-Hydroxyethyl)thiamine diphosphate. Pyruvate + Thiamin diphosphate <=> 2-(alpha-Hydroxyethyl)thiamine diphosphate + CO2 (R00014, EC 1.2.4.1). Catalysed by pyruvate dehydrogenase E1 component subunit alpha: AN935_07610; pyruvate dehydrogenase E1 component subunit beta: AN935_07615.
Step 2: 2-(alpha-Hydroxyethyl)thiamine diphosphate + Enzyme N6-(lipoyl)lysine <=> [Dihydrolipoyllysine-residue acetyltransferase] S-acetyldihydrolipoyllysine + Thiamin diphosphate (R03270, EC 1.2.4.1). Catalysed by pyruvate dehydrogenase E1 component subunit alpha: AN935_07610; pyruvate dehydrogenase E1 component subunit beta: AN935_07615.
Step 3: [Dihydrolipoyllysine-residue acetyltransferase] S-acetyldihydrolipoyllysine <=> Acetyl-CoA + Enzyme N6-(dihydrolipoyl)lysine. Acetyl-CoA + Enzyme N6-(dihydrolipoyl)lysine <=> CoA + [Dihydrolipoyllysine-residue acetyltransferase] S-acetyldihydrolipoyllysine (R02569, EC 2.3.1.12). Catalysed by pyruvate dehydrogenase E2 component (dihydrolipoyllysine-residue acetyltransferase): AN935_04200, AN935_07620.
- Alternative to steps 1-3: Pyruvate => Acetyl-CoA. Pyruvate + CoA + NAD+ <=> Acetyl-CoA + CO2 + NADH + H+ (R00209, EC 1.2.1.104). Catalysed by pyruvate dehydrogenase E1 component subunit alpha: AN935_07610; pyruvate dehydrogenase E1 component subunit beta: AN935_07615; dihydrolipoyl dehydrogenase: acoL (AN935_04205), AN935_07625, AN935_11880; pyruvate dehydrogenase E2 component (dihydrolipoyllysine-residue acetyltransferase): AN935_04200, AN935_07620.
Step 4: Enzyme N6-(dihydrolipoyl)lysine <=> Enzyme N6-(lipoyl)lysine. Enzyme N6-(dihydrolipoyl)lysine + NAD+ <=> Enzyme N6-(lipoyl)lysine + NADH + H+ (R07618, EC 1.8.1.4). Catalysed by dihydrolipoyl dehydrogenase: acoL, AN935_07625, AN935_11880.

## Phosphate acetyltransferase-acetate kinase pathway, acetyl-CoA => acetate (module M00579, complete in this genome)
Step 1: Acetyl-CoA <=> Acetyl phosphate. Acetyl-CoA + Orthophosphate <=> CoA + Acetyl phosphate (R00230, EC 2.3.1.8). Catalysed by phosphate acetyltransferase: eutD (AN935_19075).
Step 2: Acetyl phosphate <=> Acetate. ATP + Acetate <=> ADP + Acetyl phosphate (R00315, EC 2.7.2.1). Catalysed by acetate kinase: AN935_14760.

## Further reactions
- Oxaloacetate <=> (S)-Malate. (S)-Malate + NAD+ <=> Oxaloacetate + NADH + H+ (R00342, EC 1.1.1.37). Catalysed by malate dehydrogenase: AN935_14570.
- Phosphoenolpyruvate => Pyruvate. ATP + Pyruvate <=> ADP + Phosphoenolpyruvate (R00200, EC 2.7.1.40). Catalysed by pyruvate kinase: AN935_14600.
- Pyruvate => Acetyl phosphate. Pyruvate + Orthophosphate + Oxygen <=> Acetyl phosphate + Hydrogen peroxide + CO2 (R00207, EC 1.2.3.3). Catalysed by pyruvate oxidase: AN935_02245.
- Acetyl phosphate => Acetate. Acetyl phosphate + H2O <=> Acetate + Orthophosphate (R00317, EC 3.6.1.7). Catalysed by acylphosphatase: AN935_03990.
- Acetate <=> Acetyl adenylate. ATP + Acetate <=> Diphosphate + Acetyl adenylate (R00316, EC 6.2.1.1). Catalysed by acetyl-CoA synthetase: AN935_14805, AN935_14870.
- Acetyl adenylate <=> Acetyl-CoA. Acetyl adenylate + CoA <=> AMP + Acetyl-CoA (R00236, EC 6.2.1.1). Catalysed by acetyl-CoA synthetase: AN935_14805, AN935_14870.
- Acetyl-CoA => Acetoacetyl-CoA. 2 Acetyl-CoA <=> CoA + Acetoacetyl-CoA (R00238, EC 2.3.1.9). Catalysed by acetyl-CoA C-acetyltransferase: AN935_05400, AN935_11935.
- (S)-Malate <=> Pyruvate. (S)-Malate + NAD+ <=> Pyruvate + CO2 + NADH + H+ (R00214, EC 1.1.1.38). Catalysed by malate dehydrogenase (oxaloacetate-decarboxylating): AN935_11610, AN935_14620, AN935_14965, AN935_18750.
- Pyruvate => Oxaloacetate. ATP + Pyruvate + HCO3- <=> ADP + Orthophosphate + Oxaloacetate (R00344, EC 6.4.1.1). Catalysed by pyruvate carboxylase: AN935_07760.
- Acetyl-CoA => Malonyl-CoA. ATP + Acetyl-CoA + HCO3- <=> ADP + Orthophosphate + Malonyl-CoA (R00742, EC 6.4.1.2). Catalysed by acetyl-CoA carboxylase, biotin carboxylase subunit: AN935_09520, AN935_12035; acetyl-CoA carboxylase carboxyl transferase subunit alpha: AN935_14610; acetyl-CoA carboxylase carboxyl transferase subunit beta: AN935_14615; acetyl-CoA carboxylase biotin carboxyl carrier protein: AN935_09515, AN935_12040.
- Acetyl-CoA => alpha-Isopropylmalate. alpha-Isopropylmalate + CoA <=> Acetyl-CoA + 3-Methyl-2-oxobutanoic acid + H2O (R01213, EC 2.3.3.13). Catalysed by 2-isopropylmalate synthase: AN935_14125.
- Oxaloacetate <=> Phosphoenolpyruvate. ATP + Oxaloacetate <=> ADP + Phosphoenolpyruvate + CO2 (R00341, EC 4.1.1.49). Catalysed by phosphoenolpyruvate carboxykinase (ATP): AN935_15305.
- Phosphoenolpyruvate => Pyruvate. Nucleoside triphosphate + Pyruvate <=> NDP + Phosphoenolpyruvate (R02320, EC 2.7.1.40). Catalysed by pyruvate kinase: AN935_14600.
- (S)-Malate <=> Fumarate. (S)-Malate <=> Fumarate + H2O (R01082, EC 4.2.1.2). Catalysed by fumarate hydratase, class II: AN935_02695, AN935_16605.
- (S)-Lactate <=> Pyruvate. (S)-Lactate + NAD+ <=> Pyruvate + NADH + H+ (R00703, EC 1.1.1.27). Catalysed by L-lactate dehydrogenase: AN935_01570.
- Ethanol <=> Acetaldehyde. Ethanol + NADP+ <=> Acetaldehyde + NADPH + H+ (R00746, EC 1.1.1.2). Catalysed by alcohol dehydrogenase (NADP+): AN935_13185.
- Acetaldehyde <=> Acetate. Acetaldehyde + NAD+ + H2O <=> Acetate + NADH + H+ (R00710, EC 1.2.1.3). Catalysed by aldehyde dehydrogenase (NAD+): AN935_10235, AN935_19215, AN935_19665, AN935_20295.
- Ethanol <=> Acetaldehyde. Ethanol + NAD+ <=> Acetaldehyde + NADH + H+ (R00754, EC 1.1.1.1). Catalysed by S-(hydroxymethyl)glutathione dehydrogenase / alcohol dehydrogenase: AN935_13140.
- (R)-S-Lactoylglutathione => (R)-Lactate. (R)-S-Lactoylglutathione + H2O <=> Glutathione + (R)-Lactate (R01736, EC 3.1.2.6). Catalysed by hydroxyacylglutathione hydrolase: AN935_12275.
- Methylglyoxal <=> (S)-Lactaldehyde. (S)-Lactaldehyde + NADP+ <=> Methylglyoxal + NADPH + H+ (R02260, EC 1.1.1.283). Catalysed by methylglyoxal/glyoxal reductase: AN935_14530, AN935_16815.
- (R)-S-Lactoylglutathione <=> Methylglyoxal. (R)-S-Lactoylglutathione <=> Glutathione + Methylglyoxal (R02530, EC 4.4.1.5). Catalysed by lactoylglutathione lyase: AN935_19410, AN935_20830.

## Other genes on the map
- AN935_17445: D-glycerate dehydrogenase [K00090; EC 1.1.1.79, 1.1.1.81, 1.1.1.215]
- AN935_05580: hypothetical protein [K29029; EC 5.3.2.2]

## Modules complete in this genome
- Phosphate acetyltransferase-acetate kinase pathway, acetyl-CoA => acetate (M00579)
- Pyruvate oxidation, pyruvate => acetyl-CoA (M00307)
